Organism: Rhodoplanes elegans. Proteins placed by automatic annotation (unreviewed entries).

Sub-pathway: N(2)-acetyl-L-ornithine from L-glutamate
Step 1 of 4: amino-acid N-acetyltransferase (EC 2.3.1.1); glutamate N-acetyltransferase (EC 2.3.1.35). Genes: argJ (CH338_12640, A0A327KIZ0)
  L-glutamate + acetyl-CoA = N-acetyl-L-glutamate + CoA + H(+) [RHEA:24292]
  N(2)-acetyl-L-ornithine + L-glutamate = N-acetyl-L-glutamate + L-ornithine [RHEA:15349]
Step 2 of 4: acetylglutamate kinase (EC 2.7.2.8). Genes: argB (CH338_19200, A0A327KCT6)
  N-acetyl-L-glutamate + ATP = N-acetyl-L-glutamyl 5-phosphate + ADP [RHEA:14629]
Step 3 of 4: N-acetyl-gamma-glutamyl-phosphate reductase (EC 1.2.1.38). Genes: argC (CH338_28720, A0A327JUN5)
  N-acetyl-L-glutamate 5-semialdehyde + phosphate + NADP(+) = N-acetyl-L-glutamyl 5-phosphate + NADPH + H(+) [RHEA:21588]
Step 4 of 4: acetylornithine transaminase (EC 2.6.1.11). Genes: argD (CH338_19010, A0A327K9W0)
  N(2)-acetyl-L-ornithine + 2-oxoglutarate = N-acetyl-L-glutamate 5-semialdehyde + L-glutamate [RHEA:18049]

Sub-pathway: carbamoyl phosphate from bicarbonate
Step 1 of 1: carbamoyl-phosphate synthase (glutamine-hydrolyzing) (EC 6.3.5.5). Genes: carA (CH338_04360, A0A327KSU7)
  hydrogencarbonate + L-glutamine + 2 ATP + H2O = carbamoyl phosphate + L-glutamate + 2 ADP + phosphate + 2 H(+) [RHEA:18633]
  L-glutamine + H2O = L-glutamate + NH4(+) [RHEA:15889]
Step 1 of 1: carbamoyl-phosphate synthase (glutamine-hydrolyzing) (EC 6.3.5.5); carbamoyl-phosphate synthase (ammonia) (EC 6.3.4.16). Genes: carB (CH338_19280, A0A327KBE9)
  hydrogencarbonate + L-glutamine + 2 ATP + H2O = carbamoyl phosphate + L-glutamate + 2 ADP + phosphate + 2 H(+) [RHEA:18633]
  hydrogencarbonate + NH4(+) + 2 ATP = carbamoyl phosphate + 2 ADP + phosphate + 2 H(+) [RHEA:18029]

Sub-pathway: L-arginine from L-ornithine and carbamoyl phosphate
Step 2 of 3: argininosuccinate synthase (EC 6.3.4.5). Genes: argG (CH338_23610, A0A327K225)
  L-citrulline + L-aspartate + ATP = 2-(N(omega)-L-arginino)succinate + AMP + diphosphate + H(+) [RHEA:10932]

Pathway: L-arginine biosynthesis (amino-acid biosynthesis) in Rhodoplanes elegans.
